MapMan bin: Vesicle trafficking > ER export trafficking > vesicle tethering > TRAPP-I tethering complex > component TRAPPC2/TRS20
Species: Cenchrus purpureus
Database: MapMan bin assignment (PLAZA 5.0)
Identifier: 22.1.3.1.2
Parent bin: Vesicle trafficking > ER export trafficking > vesicle tethering > TRAPP-I tethering complex

Genes assigned to this bin (5):
- GWHGAORA024430
- GWHGAORA024439
- GWHGAORA059809
- GWHGAORA062236
- GWHGAORA022361
